L-lysine biosynthesis via AAA pathway in Malassezia vespertilionis

Class: Amino-acid biosynthesis. Proteins placed by automatic annotation (unreviewed entries).

Sub-pathway: L-alpha-aminoadipate from 2-oxoglutarate
Step 1 of 5: homocitrate synthase (EC 2.3.3.14). Genes: MVES_001459 (A0A2N1JCN5)
  acetyl-CoA + 2-oxoglutarate + H2O = (2R)-homocitrate + CoA + H(+) [RHEA:12929]
Step 3 of 5: homoaconitate hydratase (EC 4.2.1.36). Genes: LYS4 (MVES_001387, A0A2N1JEE7)
  (2R,3S)-homoisocitrate = cis-homoaconitate + H2O [RHEA:15485]

Sub-pathway: L-lysine from L-alpha-aminoadipate (fungal route)
Step 1 of 3: L-2-aminoadipate reductase (EC 1.2.1.95); L-aminoadipate-semialdehyde dehydrogenase (EC 1.2.1.31). Genes: LYS2 (MVES_001123, A0A2N1JEP1)
  (S)-2-amino-6-oxohexanoate + AMP + diphosphate + NADP(+) = L-2-aminoadipate + NADPH + ATP + H(+) [RHEA:46936]
  (S)-2-amino-6-oxohexanoate + NADP(+) + H2O = L-2-aminoadipate + NADPH + 2 H(+) [RHEA:12304]
  (S)-2-amino-6-oxohexanoate + NAD(+) + H2O = L-2-aminoadipate + NADH + 2 H(+) [RHEA:12308]
Step 3 of 3: saccharopine dehydrogenase (NAD(+), L-lysine-forming) (EC 1.5.1.7). Genes: LYS1 (MVES_003381, A0A2N1J7T1)
  L-saccharopine + NAD(+) + H2O = L-lysine + 2-oxoglutarate + NADH + H(+) [RHEA:12440]
